# Cysteine and methionine metabolism - Methanogenium organophilum
KEGG pathway mou00270
Organism: Methanogenium organophilum (Prokaryotes > Archaea > Methanobacteriota > Methanogenium)
The steps and any description are KEGG's general ones. This genome's genes are matched to them by orthology.
Class: Metabolism > Amino acid metabolism

[Methionine biosynthesis, aspartate => homoserine => methionine (module M00017, partly present)]
1) L-Aspartate => 4-Phospho-L-aspartate. ATP + L-Aspartate <=> ADP + 4-Phospho-L-aspartate (R00480, EC 2.7.2.4). Catalysed by aspartate kinase: OU421_05755.
2) 4-Phospho-L-aspartate => L-Aspartate 4-semialdehyde. L-Aspartate 4-semialdehyde + Orthophosphate + NADP+ <=> 4-Phospho-L-aspartate + NADPH + H+ (R02291, EC 1.2.1.11). Catalysed by aspartate-semialdehyde dehydrogenase: asd (OU421_10710).
3) L-Aspartate 4-semialdehyde <=> L-Homoserine. L-Homoserine + NAD+ <=> L-Aspartate 4-semialdehyde + NADH + H+ (R01773, EC 1.1.1.3). Catalysed by homoserine dehydrogenase: OU421_11640. Alternatively: L-Homoserine + NADP+ <=> L-Aspartate 4-semialdehyde + NADPH + H+ (R01775, EC 1.1.1.3). Catalysed by homoserine dehydrogenase: OU421_11640.
4) L-Homoserine <=> O-Succinyl-L-homoserine. Reaction R01777. No gene is listed for this step.
5) O-Succinyl-L-homoserine => L-Cystathionine. Reaction R03260. No gene is listed for this step.
6) From the product of step 3: L-Homoserine => O-Phospho-L-homoserine. Reaction R01771. No gene is listed for this step.
7) O-Phospho-L-homoserine => L-Cystathionine. Reaction R13363. No gene is listed for this step.
8) L-Cystathionine => L-Homocysteine. Reaction R01286. No gene is listed for this step.
9) L-Homocysteine => L-Methionine. 5-Methyltetrahydropteroyltri-L-glutamate + L-Homocysteine <=> Tetrahydropteroyltri-L-glutamate + L-Methionine (R04405, EC 2.1.1.14). Catalysed by 5-methyltetrahydropteroyltriglutamate--homocysteine methyltransferase: OU421_09565.

[Methionine degradation (module M00035, partly present)]
1) L-Methionine => S-Adenosyl-L-methionine. Orthophosphate + Diphosphate + S-Adenosyl-L-methionine <=> ATP + L-Methionine + H2O (R00177, EC 2.5.1.6). Catalysed by S-adenosylmethionine synthetase: OU421_02975.
2) S-Adenosyl-L-methionine => S-Adenosyl-L-homocysteine. Reaction R04858. No gene is listed for this step.
3) S-Adenosyl-L-homocysteine => L-Homocysteine. S-Adenosyl-L-homocysteine + H2O <=> Adenosine + L-Homocysteine (R00192, EC 3.13.2.1). Catalysed by adenosylhomocysteinase: OU421_03705.
4) L-Serine + L-Homocysteine => L-Cystathionine. Reaction R01290. No gene is listed for this step.

[Further reactions]
* S-Methyl-5-thio-D-ribose 1-phosphate <=> S-Methyl-5-thio-D-ribulose 1-phosphate (R04420, EC 5.3.1.23). Catalysed by methylthioribose-1-phosphate isomerase: mtnA (OU421_01910).
* 5'-Methylthioadenosine => 5'-S-Methyl-5'-thioinosine. 5'-Methylthioadenosine + H2O <=> 5'-S-Methyl-5'-thioinosine + Ammonia (R09660, EC 3.5.4.31). Catalysed by 5-methylthioadenosine/S-adenosylhomocysteine deaminase: OU421_12575.
* 5'-S-Methyl-5'-thioinosine => S-Methyl-5-thio-D-ribose 1-phosphate. 5'-S-Methyl-5'-thioinosine + Orthophosphate <=> Hypoxanthine + S-Methyl-5-thio-D-ribose 1-phosphate (R09668, EC 2.4.2.44). Catalysed by 5'-methylthioinosine phosphorylase: OU421_12570.
* L-Aspartate 4-semialdehyde => L-Homocysteine. Hydrogen sulfide + L-Aspartate 4-semialdehyde + 2 Reduced ferredoxin + 2 H+ <=> L-Homocysteine + H2O + 2 Oxidized ferredoxin (R12505, EC 2.8.1.16). Catalysed by L-aspartate semialdehyde sulfurtransferase: OU421_01020; L-aspartate semialdehyde sulfurtransferase ferredoxin: OU421_01025.
* S-Inosyl-L-homocysteine => S-Adenosyl-L-homocysteine. S-Adenosyl-L-homocysteine + H2O <=> S-Inosyl-L-homocysteine + Ammonia (R00193, EC 3.5.4.28). Catalysed by 5-methylthioadenosine/S-adenosylhomocysteine deaminase: OU421_12575.
* 2-Oxobutanoate <=> (S)-2-Aminobutanoate. (S)-2-Aminobutanoate + 2-Oxoglutarate <=> 2-Oxobutanoate + L-Glutamate (R10991, EC 2.6.1.42). Catalysed by branched-chain amino acid aminotransferase: ilvE (OU421_12245).
* 3-Sulfino-L-alanine => 3-Sulfinylpyruvate. 3-Sulfino-L-alanine + 2-Oxoglutarate <=> 3-Sulfinylpyruvate + L-Glutamate (R02619, EC 2.6.1.1). Catalysed by aspartate aminotransferase: OU421_06710, OU421_10905.
* L-Cysteine <=> Mercaptopyruvate. L-Cysteine + 2-Oxoglutarate <=> Mercaptopyruvate + Glutamate (R00896, EC 2.6.1.1). Catalysed by aspartate aminotransferase: OU421_06710, OU421_10905.
* L-Cysteate <=> 3-Sulfopyruvate. L-Cysteate + 2-Oxoglutarate <=> 3-Sulfopyruvate + L-Glutamate (R02433, EC 2.6.1.1). Catalysed by aspartate aminotransferase: OU421_06710, OU421_10905.
* 3-Phosphonooxypyruvate <=> 3-Phospho-D-glycerate. 3-Phospho-D-glycerate + NAD+ <=> 3-Phosphonooxypyruvate + NADH + H+ (R01513, EC 1.1.1.95). Catalysed by D-3-phosphoglycerate dehydrogenase / 2-oxoglutarate reductase: serA (OU421_03850).
* (2R)-3-Sulfolactate <=> 3-Sulfopyruvate. (2R)-3-Sulfolactate + NAD+ <=> 3-Sulfopyruvate + NADH + H+ (R07136, EC 1.1.1.37). Catalysed by malate dehydrogenase: OU421_06905, OU421_09455.
